# Coenzyme metabolism > iron-sulfur cluster assembly machinery > cytosolic CIA system > assembly phase > electron donor complex

Organism: Solanum tuberosum
Source: MapMan bin assignment (PLAZA 5.0)

Coenzyme metabolism > iron-sulfur cluster assembly machinery > cytosolic CIA system > assembly phase > electron donor complex > component DRE2 (2):
- LOC102605378 (anamorsin homolog)
- LOC102592402 (anamorsin homolog)

Coenzyme metabolism > iron-sulfur cluster assembly machinery > cytosolic CIA system > assembly phase > electron donor complex > component TAH18 (1):
- LOC102605269 (NADPH-dependent diflavin oxidoreductase 1)

Identifier: 7.11.3.1.1
Parent bin: Coenzyme metabolism > iron-sulfur cluster assembly machinery > cytosolic CIA system > assembly phase
Child terms with annotated genes: Coenzyme metabolism > iron-sulfur cluster assembly machinery > cytosolic CIA system > assembly phase > electron donor complex > component DRE2 (2); Coenzyme metabolism > iron-sulfur cluster assembly machinery > cytosolic CIA system > assembly phase > electron donor complex > component TAH18 (1)
